Fructose and mannose metabolism - Methylovulum psychrotolerans
KEGG pathway mpsy00051
Organism: Methylovulum psychrotolerans (Prokaryotes > Bacteria > other Gammaproteobacteria > Methylovulum)
Genes are placed on KEGG's reference pathway by orthology. The organism may not use every step.
Class: Metabolism > Carbohydrate metabolism

[GDP-Man biosynthesis, Fru-6P => GDP-Man (module M01000, complete in this genome)]
1) D-Fructose 6-phosphate <=> D-Mannose 6-phosphate. D-Mannose 6-phosphate <=> D-Fructose 6-phosphate (R00772, EC 5.3.1.8). Catalysed by mannose-1-phosphate guanylyltransferase / mannose-6-phosphate isomerase: CEK71_12065.
2) D-Mannose 6-phosphate <=> D-Mannose 1-phosphate (R01818, EC 5.4.2.8). Catalysed by phosphomannomutase: CEK71_14355.
3) D-Mannose 1-phosphate => GDP-mannose. GTP + D-Mannose 1-phosphate <=> Diphosphate + GDP-mannose (R00885, EC 2.7.7.13). Catalysed by mannose-1-phosphate guanylyltransferase / mannose-6-phosphate isomerase: CEK71_12065.

[GDP-L-Fuc biosynthesis, GDP-Man => GDP-L-Fuc (module M01016, complete in this genome)]
1) GDP-mannose => GDP-4-dehydro-6-deoxy-D-mannose. GDP-mannose <=> GDP-4-dehydro-6-deoxy-D-mannose + H2O (R00888, EC 4.2.1.47). Catalysed by GDPmannose 4,6-dehydratase: gmd (CEK71_06175).
2) GDP-4-dehydro-6-deoxy-D-mannose => GDP-L-fucose. GDP-L-fucose + NADP+ <=> GDP-4-dehydro-6-deoxy-D-mannose + NADPH + H+ (R05692, EC 1.1.1.271). Catalysed by GDP-L-fucose synthase: CEK71_06185.

[Further reactions]
  D-Fructose => D-Fructose 6-phosphate. ATP + D-Fructose <=> ADP + D-Fructose 6-phosphate (R00760, EC 2.7.1.4). Catalysed by fructokinase: CEK71_10550.
  D-Fructose 1,6-bisphosphate => D-Fructose 6-phosphate. D-Fructose 1,6-bisphosphate + H2O <=> D-Fructose 6-phosphate + Orthophosphate (R00762, EC 3.1.3.11). Catalysed by fructose-1,6-bisphosphatase I: CEK71_08865.
  D-Fructose 6-phosphate <=> D-Fructose 1,6-bisphosphate. Diphosphate + D-Fructose 6-phosphate <=> Orthophosphate + D-Fructose 1,6-bisphosphate (R00764, EC 2.7.1.90). Catalysed by diphosphate-dependent phosphofructokinase: CEK71_18260.
  D-Fructose 1,6-bisphosphate <=> D-Glyceraldehyde 3-phosphate. D-Fructose 1,6-bisphosphate <=> Glycerone phosphate + D-Glyceraldehyde 3-phosphate (R01068, EC 4.1.2.13). Catalysed by fructose-bisphosphate aldolase, class II: CEK71_00405.
  D-Glyceraldehyde 3-phosphate <=> Glycerone phosphate (R01015, EC 5.3.1.1). Catalysed by triosephosphate isomerase (TIM): CEK71_14395.
  D-Fructose 1-phosphate <=> Glycerone phosphate + D-Glyceraldehyde (R02568, EC 4.1.2.13). Catalysed by fructose-bisphosphate aldolase, class II: CEK71_00405.

[Modules complete in this genome]
  GDP-L-Fuc biosynthesis, GDP-Man => GDP-L-Fuc (M01016)
  GDP-Man biosynthesis, Fru-6P => GDP-Man (M01000)
